A KEGG organism pathway
Organism: Paracoccus tegillarcae (Prokaryotes > Bacteria > Alphaproteobacteria > Paracoccus)
Genes are placed on KEGG's reference pathway by orthology. The organism may not use every step.

Reactions
Malonyl-CoA + Acyl-carrier protein => Malonyl-[acyl-carrier protein]. Malonyl-CoA + Acyl-carrier protein <=> CoA + Malonyl-[acyl-carrier protein] (R01626, EC 2.3.1.39). Catalysed by [acyl-carrier-protein] S-malonyltransferase: fabD (CUV01_15135).
Apo-[acyl-carrier protein] => Acyl-carrier protein. CoA + Apo-[acyl-carrier protein] <=> Adenosine 3',5'-bisphosphate + Acyl-carrier protein (R01625, EC 2.7.8.7). Catalysed by holo-[acyl-carrier protein] synthase: CUV01_04555.

Other genes on the map
CUV01_15145: acyl carrier protein [K02078]
CUV01_16675: phosphopantetheine-binding protein [K02078]

Name of this pathway: Mycolic acid biosynthesis - Paracoccus tegillarcae
KEGG pathway paro00074
Class: Metabolism > Lipid metabolism
